Protoheme biosynthesis in Mesorhizobium plurifarium

Class: Porphyrin-containing compound metabolism. Proteins placed by automatic annotation (unreviewed entries).

Sub-pathway: protoheme from protoporphyrin-IX
Step 1 of 1: protoporphyrin ferrochelatase (EC 4.98.1.1); coproporphyrin ferrochelatase (EC 4.99.1.9). Genes: hemH (MPL3356_80139, A0A090EII3)
  heme b + 2 H(+) = protoporphyrin IX + Fe(2+) [RHEA:22584]
  Fe-coproporphyrin III + 2 H(+) = coproporphyrin III + Fe(2+) [RHEA:49572]
